TRIF (TICAM1)-mediated TLR4 signaling

Organism: Plasmodium falciparum
Source: Reactome R-PFA-937061; GO: TRIF-dependent toll-like receptor signaling pathway (GO:0035666)

Inferred computationally, by protein orthology, from the curated human pathway; names of forms and residue numbers follow that pathway's proteins.

References, PMID: 15814722, 14739303, 12855817, 28427457, 14530355, 14517278

Parent pathway: MyD88-independent TLR4 cascade
Contains the pathways:
- MAP kinase activation

Participating genes (sub-pathways included) (9): CDPK1, CDPK2, CDPK3, CDPK4, PF3D7_0926000, PF3D7_1104900, PF3D7_1352600, Q7KQK7, Q8IID5